7,8-dihydroneopterin triphosphate biosynthesis in Flavobacterium dankookense

Class: Cofactor biosynthesis. Proteins placed by automatic annotation (unreviewed entries).

Sub-pathway: 7,8-dihydroneopterin triphosphate from GTP
Step 1 of 1: GTP cyclohydrolase I (EC 3.5.4.16). Genes: folE (BC748_0672, A0A4R6QDY1), folE (BC748_0843, A0A4R6QFY6)
  GTP + H2O = 7,8-dihydroneopterin 3'-triphosphate + formate + H(+) [RHEA:17473]
